CMP-3-deoxy-D-manno-octulosonate biosynthesis in Endobacterium cereale

Class: Nucleotide-sugar biosynthesis. Proteins placed by automatic annotation (unreviewed entries).

Sub-pathway: CMP-3-deoxy-D-manno-octulosonate from 3-deoxy-D-manno-octulosonate and CTP
Step 1 of 1: 3-deoxy-manno-octulosonate cytidylyltransferase (EC 2.7.7.38). Genes: kdsB (GAO09_02505, A0A6A8A1U3)
  3-deoxy-alpha-D-manno-oct-2-ulosonate + CTP = CMP-3-deoxy-beta-D-manno-octulosonate + diphosphate [RHEA:23448]
